LOC106298049 targets (part 3 of 7)
Brassica oleracea, PlantRegMap

Genes with the motif in their promoter, continued:
LOC106306810, LOC106306815, LOC106306820, LOC106306822, LOC106306823, LOC106306830, LOC106306831, LOC106306833, LOC106306835, LOC106306840, LOC106306844, LOC106306850, LOC106306853, LOC106306855, LOC106306856, LOC106306857, LOC106306864, LOC106306865, LOC106306866, LOC106306870, LOC106306871, LOC106306872, LOC106306876, LOC106306878, LOC106306882,
LOC106306884, LOC106306885, LOC106306887, LOC106306895, LOC106306911, LOC106306921, LOC106306928, LOC106306931, LOC106306939, LOC106306941, LOC106306943, LOC106306945, LOC106306950, LOC106306951, LOC106306952, LOC106306953, LOC106306960, LOC106306962, LOC106306963, LOC106306968, LOC106306978, LOC106306983, LOC106306984, LOC106306989, LOC106306991,
LOC106306992, LOC106306994, LOC106306996, LOC106306997, LOC106306999, LOC106307000, LOC106307007, LOC106307010, LOC106307012, LOC106307013, LOC106307014, LOC106307022, LOC106307025, LOC106307026, LOC106307036, LOC106307040, LOC106307043, LOC106307044, LOC106307046, LOC106307048, LOC106307054, LOC106307056, LOC106307064, LOC106307067, LOC106307070,
LOC106307071, LOC106307073, LOC106307075, LOC106307076, LOC106307087, LOC106307090, LOC106307093, LOC106307094, LOC106307100, LOC106307101, LOC106307102, LOC106307103, LOC106307106, LOC106307108, LOC106307109, LOC106307116, LOC106307119, LOC106307132, LOC106307135, LOC106307137, LOC106307142, LOC106307144, LOC106307149, LOC106307150, LOC106307152,
LOC106307153, LOC106307156, LOC106307157, LOC106307158, LOC106307160, LOC106307161, LOC106307163, LOC106307165, LOC106307166, LOC106307167, LOC106307170, LOC106307176, LOC106307177, LOC106307179, LOC106307182, LOC106307185, LOC106307188, LOC106307195, LOC106307202, LOC106307203, LOC106307204, LOC106307205, LOC106307208, LOC106307214, LOC106307220,
LOC106307221, LOC106307222, LOC106307231, LOC106307236, LOC106307239, LOC106307243, LOC106307251, LOC106307257, LOC106307259, LOC106307265, LOC106307266, LOC106307267, LOC106307269, LOC106307271, LOC106307274, LOC106307277, LOC106307278, LOC106307281, LOC106307283, LOC106307287, LOC106307295, LOC106307296, LOC106307298, LOC106307303, LOC106307306,
LOC106307309, LOC106307311, LOC106307315, LOC106307316, LOC106307321, LOC106307322, LOC106307323, LOC106307324, LOC106307327, LOC106307330, LOC106307332, LOC106307333, LOC106307341, LOC106307345, LOC106307349, LOC106307353, LOC106307361, LOC106307367, LOC106307368, LOC106307369, LOC106307374, LOC106307377, LOC106307382, LOC106307395, LOC106307404,
LOC106307411, LOC106307413, LOC106307420, LOC106307424, LOC106307425, LOC106307428, LOC106307429, LOC106307433, LOC106307435, LOC106307438, LOC106307441, LOC106307442, LOC106307453, LOC106307456, LOC106307459, LOC106307461, LOC106307464, LOC106307467, LOC106307469, LOC106307474, LOC106307475, LOC106307482, LOC106307489, LOC106307490, LOC106307492,
LOC106307493, LOC106307503, LOC106307505, LOC106307506, LOC106307514, LOC106307516, LOC106307517, LOC106307518, LOC106307519, LOC106307521, LOC106307524, LOC106307527, LOC106307532, LOC106307533, LOC106307535, LOC106307538, LOC106307547, LOC106307549, LOC106307551, LOC106307558, LOC106307565, LOC106307575, LOC106307576, LOC106307585, LOC106307589,
LOC106307592, LOC106307598, LOC106307611, LOC106307612, LOC106307613, LOC106307619, LOC106307622, LOC106307625, LOC106307634, LOC106307636, LOC106307642, LOC106307646, LOC106307651, LOC106307652, LOC106307655, LOC106307656, LOC106307665, LOC106307667, LOC106307669, LOC106307671, LOC106307673, LOC106307678, LOC106307682, LOC106307687, LOC106307689,
LOC106307692, LOC106307694, LOC106307698, LOC106307699, LOC106307702, LOC106307708, LOC106307710, LOC106307715, LOC106307716, LOC106307719, LOC106307722, LOC106307723, LOC106307726, LOC106307732, LOC106307737, LOC106307738, LOC106307741, LOC106307760, LOC106307775, LOC106307776, LOC106307778, LOC106307779, LOC106307781, LOC106307782, LOC106307792,
LOC106307798, LOC106307800, LOC106307806, LOC106307807, LOC106307808, LOC106307809, LOC106307812, LOC106307817, LOC106307819, LOC106307823, LOC106307829, LOC106307830, LOC106307832, LOC106307836, LOC106307840, LOC106307845, LOC106307859, LOC106307863, LOC106307872, LOC106307874, LOC106307877, LOC106307878, LOC106307879, LOC106307901, LOC106307908,
LOC106307910, LOC106307915, LOC106307917, LOC106307922, LOC106307924, LOC106307925, LOC106307928, LOC106307933, LOC106307938, LOC106307939, LOC106307940, LOC106307941, LOC106307942, LOC106307944, LOC106307947, LOC106307951, LOC106307958, LOC106307968, LOC106307982, LOC106307989, LOC106307993, LOC106307997, LOC106307999, LOC106308001, LOC106308004,
LOC106308014, LOC106308016, LOC106308017, LOC106308021, LOC106308024, LOC106308040, LOC106308044, LOC106308046, LOC106308051, LOC106308056, LOC106308061, LOC106308078, LOC106308079, LOC106308080, LOC106308100, LOC106308104, LOC106308110, LOC106308113, LOC106308114, LOC106308132, LOC106308137, LOC106308139, LOC106308141, LOC106308143, LOC106308145,
LOC106308153, LOC106308158, LOC106308160, LOC106308167, LOC106308173, LOC106308174, LOC106308175, LOC106308176, LOC106308187, LOC106308190, LOC106308191, LOC106308193, LOC106308194, LOC106308202, LOC106308205, LOC106308207, LOC106308215, LOC106308220, LOC106308224, LOC106308225, LOC106308226, LOC106308228, LOC106308230, LOC106308234, LOC106308236,
LOC106308238, LOC106308242, LOC106308248, LOC106308255, LOC106308258, LOC106308262, LOC106308266, LOC106308268, LOC106308270, LOC106308276, LOC106308280, LOC106308282, LOC106308286, LOC106308287, LOC106308288, LOC106308289, LOC106308294, LOC106308310, LOC106308312, LOC106308315, LOC106308318, LOC106308327, LOC106308341, LOC106308356, LOC106308357,
LOC106308358, LOC106308360, LOC106308369, LOC106308374, LOC106308375, LOC106308390, LOC106308391, LOC106308395, LOC106308407, LOC106308409, LOC106308415, LOC106308416, LOC106308417, LOC106308418, LOC106308420, LOC106308421, LOC106308423, LOC106308427, LOC106308430, LOC106308434, LOC106308436, LOC106308440, LOC106308450, LOC106308457, LOC106308460,
LOC106308466, LOC106308469, LOC106308485, LOC106308490, LOC106308492, LOC106308495, LOC106308497, LOC106308501, LOC106308518, LOC106308521, LOC106308530, LOC106308531, LOC106308556, LOC106308565, LOC106308566, LOC106308572, LOC106308576, LOC106308577, LOC106308582, LOC106308585, LOC106308590, LOC106308591, LOC106308592, LOC106308596, LOC106308598,
LOC106308605, LOC106308611, LOC106308620, LOC106308622, LOC106308626, LOC106308658, LOC106308669, LOC106308677, LOC106308684, LOC106308688, LOC106308717, LOC106308720, LOC106308727, LOC106308739, LOC106308758, LOC106308760, LOC106308773, LOC106308776, LOC106308789, LOC106308790, LOC106308803, LOC106308808, LOC106308824, LOC106308830, LOC106308834,
LOC106308835, LOC106308836, LOC106308842, LOC106308846, LOC106308847, LOC106308848, LOC106308854, LOC106308859, LOC106308866, LOC106308869, LOC106308870, LOC106308871, LOC106308880, LOC106308883, LOC106308892, LOC106308900, LOC106308908, LOC106308912, LOC106308915, LOC106308916, LOC106308926, LOC106308930, LOC106308931, LOC106308932, LOC106308934,
LOC106308939, LOC106308940, LOC106308952, LOC106308954, LOC106308960, LOC106308961, LOC106308978, LOC106308979, LOC106308981, LOC106308992, LOC106308999, LOC106309003, LOC106309004, LOC106309009, LOC106309018, LOC106309031, LOC106309032, LOC106309035, LOC106309037, LOC106309038, LOC106309048, LOC106309051, LOC106309056, LOC106309061, LOC106309062,
LOC106309073, LOC106309095, LOC106309102, LOC106309117, LOC106309119, LOC106309120, LOC106309132, LOC106309133, LOC106309150, LOC106309153, LOC106309159, LOC106309166, LOC106309180, LOC106309184, LOC106309186, LOC106309189, LOC106309191, LOC106309192, LOC106309193, LOC106309201, LOC106309204, LOC106309209, LOC106309225, LOC106309228, LOC106309236,
LOC106309240, LOC106309244, LOC106309245, LOC106309246, LOC106309247, LOC106309251, LOC106309256, LOC106309257, LOC106309261, LOC106309262, LOC106309263, LOC106309266, LOC106309270, LOC106309274, LOC106309283, LOC106309286, LOC106309291, LOC106309296, LOC106309302, LOC106309305, LOC106309306, LOC106309309, LOC106309312, LOC106309315, LOC106309319,
LOC106309320, LOC106309323, LOC106309330, LOC106309338, LOC106309344, LOC106309355, LOC106309357, LOC106309361, LOC106309366, LOC106309372, LOC106309373, LOC106309374, LOC106309376, LOC106309381, LOC106309390, LOC106309394, LOC106309395, LOC106309398, LOC106309399, LOC106309400, LOC106309402, LOC106309403, LOC106309404, LOC106309413, LOC106309415,
LOC106309418, LOC106309440, LOC106309444, LOC106309450, LOC106309451, LOC106309453, LOC106309454, LOC106309455, LOC106309460, LOC106309469, LOC106309470, LOC106309475, LOC106309476, LOC106309480, LOC106309484, LOC106309486, LOC106309489, LOC106309492, LOC106309497, LOC106309500, LOC106309502, LOC106309503, LOC106309504, LOC106309505, LOC106309507,
LOC106309508, LOC106309516, LOC106309518, LOC106309524, LOC106309525, LOC106309528, LOC106309537, LOC106309541, LOC106309542, LOC106309543, LOC106309544, LOC106309545, LOC106309546, LOC106309548, LOC106309552, LOC106309563, LOC106309567, LOC106309569, LOC106309578, LOC106309582, LOC106309583, LOC106309584, LOC106309586, LOC106309590, LOC106309591,
LOC106309594, LOC106309599, LOC106309603, LOC106309606, LOC106309608, LOC106309609, LOC106309610, LOC106309619, LOC106309621, LOC106309622, LOC106309624, LOC106309626, LOC106309628, LOC106309633, LOC106309641, LOC106309645, LOC106309646, LOC106309648, LOC106309650, LOC106309653, LOC106309656, LOC106309663, LOC106309665, LOC106309672, LOC106309676,
LOC106309678, LOC106309686, LOC106309688, LOC106309693, LOC106309694, LOC106309699, LOC106309700, LOC106309702, LOC106309703, LOC106309712, LOC106309713, LOC106309716, LOC106309727, LOC106309733, LOC106309735, LOC106309736, LOC106309737, LOC106309739, LOC106309750, LOC106309752, LOC106309754, LOC106309757, LOC106309764, LOC106309765, LOC106309766,
LOC106309774, LOC106309776, LOC106309777, LOC106309781, LOC106309789, LOC106309799, LOC106309804, LOC106309805, LOC106309809, LOC106309811, LOC106309812, LOC106309823, LOC106309827, LOC106309831, LOC106309832, LOC106309833, LOC106309835, LOC106309837, LOC106309838, LOC106309843, LOC106309849, LOC106309858, LOC106309860, LOC106309867, LOC106309874,
LOC106309876, LOC106309884, LOC106309885, LOC106309887, LOC106309890, LOC106309895, LOC106309905, LOC106309906, LOC106309909, LOC106309920, LOC106309922, LOC106309924, LOC106309935, LOC106309942, LOC106309943, LOC106309945, LOC106309948, LOC106309953, LOC106309954, LOC106309957, LOC106309969, LOC106309977, LOC106309984, LOC106309990, LOC106309996,
LOC106309997, LOC106309998, LOC106310000, LOC106310002, LOC106310006, LOC106310014, LOC106310025, LOC106310029, LOC106310035, LOC106310036, LOC106310038, LOC106310042, LOC106310048, LOC106310051, LOC106310053, LOC106310054, LOC106310057, LOC106310064, LOC106310065, LOC106310069, LOC106310072, LOC106310075, LOC106310080, LOC106310088, LOC106310100,
LOC106310108, LOC106310110, LOC106310120, LOC106310121, LOC106310124, LOC106310125, LOC106310128, LOC106310130, LOC106310135, LOC106310138, LOC106310142, LOC106310145, LOC106310147, LOC106310148, LOC106310156, LOC106310157, LOC106310158, LOC106310159, LOC106310170, LOC106310172, LOC106310175, LOC106310176, LOC106310178, LOC106310183, LOC106310186,
LOC106310191, LOC106310202, LOC106310205, LOC106310207, LOC106310210, LOC106310211, LOC106310212, LOC106310213, LOC106310222, LOC106310224, LOC106310225, LOC106310227, LOC106310228, LOC106310229, LOC106310235, LOC106310236, LOC106310239, LOC106310240, LOC106310241, LOC106310245, LOC106310252, LOC106310257, LOC106310263, LOC106310264, LOC106310265,
LOC106310266, LOC106310268, LOC106310270, LOC106310274, LOC106310280, LOC106310283, LOC106310288, LOC106310295, LOC106310303, LOC106310308, LOC106310309, LOC106310316, LOC106310322, LOC106310332, LOC106310333, LOC106310350, LOC106310353, LOC106310355, LOC106310357, LOC106310362, LOC106310366, LOC106310367, LOC106310371, LOC106310380, LOC106310385,
LOC106310386, LOC106310396, LOC106310400, LOC106310401, LOC106310409, LOC106310411, LOC106310414, LOC106310417, LOC106310418, LOC106310428, LOC106310431, LOC106310435, LOC106310438, LOC106310439, LOC106310443, LOC106310450, LOC106310451, LOC106310454, LOC106310457, LOC106310458, LOC106310477, LOC106310479, LOC106310483, LOC106310486, LOC106310487,
LOC106310490, LOC106310492, LOC106310501, LOC106310502, LOC106310505, LOC106310513, LOC106310514, LOC106310523, LOC106310524, LOC106310532, LOC106310533, LOC106310543, LOC106310548, LOC106310550, LOC106310551, LOC106310555, LOC106310557, LOC106310563, LOC106310565, LOC106310574, LOC106310586, LOC106310592, LOC106310593, LOC106310596, LOC106310597,
LOC106310598, LOC106310603, LOC106310605, LOC106310612, LOC106310615, LOC106310617, LOC106310618, LOC106310619, LOC106310630, LOC106310632, LOC106310634, LOC106310635, LOC106310638, LOC106310648, LOC106310649, LOC106310651, LOC106310652, LOC106310660, LOC106310664, LOC106310672, LOC106310682, LOC106310687, LOC106310688, LOC106310696, LOC106310699,
LOC106310706, LOC106310709, LOC106310713, LOC106310716, LOC106310718, LOC106310721, LOC106310730, LOC106310733, LOC106310737, LOC106310745, LOC106310746, LOC106310747, LOC106310748, LOC106310749, LOC106310752, LOC106310757, LOC106310764, LOC106310773, LOC106310785, LOC106310788, LOC106310791, LOC106310797, LOC106310799, LOC106310800, LOC106310822,
LOC106310830, LOC106310840, LOC106310843, LOC106310845, LOC106310850, LOC106310854, LOC106310856, LOC106310861, LOC106310862, LOC106310868, LOC106310871, LOC106310880, LOC106310882, LOC106310885, LOC106310896, LOC106310897, LOC106310910, LOC106310913, LOC106310917, LOC106310918, LOC106310922, LOC106310936, LOC106310937, LOC106310940, LOC106310945,
LOC106310947, LOC106310948, LOC106310949, LOC106310956, LOC106310958, LOC106310964, LOC106310973, LOC106310976, LOC106310985, LOC106310987, LOC106310988, LOC106310990, LOC106310993, LOC106311006, LOC106311010, LOC106311012, LOC106311017, LOC106311020, LOC106311021, LOC106311022, LOC106311027, LOC106311028, LOC106311035, LOC106311038, LOC106311046,
LOC106311049, LOC106311056, LOC106311063, LOC106311070, LOC106311073, LOC106311074, LOC106311075, LOC106311076, LOC106311086, LOC106311088, LOC106311089, LOC106311090, LOC106311093, LOC106311100, LOC106311107, LOC106311108, LOC106311110, LOC106311117, LOC106311130, LOC106311137, LOC106311140, LOC106311145, LOC106311148, LOC106311152, LOC106311153,
LOC106311155, LOC106311166, LOC106311172, LOC106311183, LOC106311186, LOC106311191, LOC106311193, LOC106311196, LOC106311199, LOC106311205, LOC106311210, LOC106311212, LOC106311215, LOC106311226, LOC106311228, LOC106311241, LOC106311245, LOC106311247, LOC106311254, LOC106311258, LOC106311263, LOC106311269, LOC106311270, LOC106311271, LOC106311284,
LOC106311288, LOC106311289, LOC106311298, LOC106311301, LOC106311303, LOC106311312, LOC106311315, LOC106311316, LOC106311318, LOC106311323, LOC106311325, LOC106311330, LOC106311333, LOC106311344, LOC106311347, LOC106311349, LOC106311351, LOC106311360, LOC106311361, LOC106311375, LOC106311386, LOC106311391, LOC106311399, LOC106311406, LOC106311410,
LOC106311412, LOC106311414, LOC106311417, LOC106311420, LOC106311422, LOC106311424, LOC106311425, LOC106311431, LOC106311435, LOC106311438, LOC106311460, LOC106311466, LOC106311470, LOC106311474, LOC106311477, LOC106311478, LOC106311486, LOC106311487, LOC106311489, LOC106311491, LOC106311504, LOC106311507, LOC106311508, LOC106311509, LOC106311516,
LOC106311520, LOC106311523, LOC106311524, LOC106311525, LOC106311530, LOC106311532, LOC106311535, LOC106311536, LOC106311557, LOC106311558, LOC106311560, LOC106311562, LOC106311573, LOC106311583, LOC106311584, LOC106311587, LOC106311590, LOC106311592, LOC106311597, LOC106311598, LOC106311600, LOC106311601, LOC106311602, LOC106311615, LOC106311618,
LOC106311620, LOC106311622, LOC106311626, LOC106311632, LOC106311633, LOC106311641, LOC106311649, LOC106311650, LOC106311653, LOC106311655, LOC106311657, LOC106311659, LOC106311661, LOC106311667, LOC106311669, LOC106311672, LOC106311673, LOC106311678, LOC106311696, LOC106311699, LOC106311711, LOC106311715, LOC106311716, LOC106311721, LOC106311722,
LOC106311726, LOC106311730, LOC106311743, LOC106311744, LOC106311748, LOC106311753, LOC106311754, LOC106311759, LOC106311761, LOC106311764, LOC106311768, LOC106311771, LOC106311786, LOC106311787, LOC106311790, LOC106311792, LOC106311793, LOC106311811, LOC106311814, LOC106311815, LOC106311817, LOC106311821, LOC106311823, LOC106311825, LOC106311827,
LOC106311831, LOC106311841, LOC106311844, LOC106311845, LOC106311849, LOC106311852, LOC106311858, LOC106311860, LOC106311863, LOC106311865, LOC106311873, LOC106311874, LOC106311882, LOC106311887, LOC106311891, LOC106311893, LOC106311895, LOC106311896, LOC106311898, LOC106311899, LOC106311908, LOC106311910, LOC106311911, LOC106311912, LOC106311917,
LOC106311927, LOC106311937, LOC106311940, LOC106311941, LOC106311942, LOC106311943, LOC106311947, LOC106311950, LOC106311953, LOC106311964, LOC106311965, LOC106311966, LOC106311970, LOC106311976, LOC106311978, LOC106311985, LOC106311986, LOC106311988, LOC106311990, LOC106311992, LOC106311993, LOC106312002, LOC106312005, LOC106312009, LOC106312012,
LOC106312016, LOC106312019, LOC106312020, LOC106312022, LOC106312025, LOC106312030, LOC106312035, LOC106312042, LOC106312043, LOC106312048, LOC106312050, LOC106312051, LOC106312061, LOC106312063, LOC106312070, LOC106312073, LOC106312078, LOC106312083, LOC106312090, LOC106312094, LOC106312100, LOC106312101, LOC106312109, LOC106312112, LOC106312118,
LOC106312119, LOC106312124, LOC106312127, LOC106312128, LOC106312129, LOC106312131, LOC106312143, LOC106312148, LOC106312160, LOC106312165, LOC106312166, LOC106312170, LOC106312173, LOC106312182, LOC106312185, LOC106312193, LOC106312194, LOC106312199, LOC106312206, LOC106312208, LOC106312214, LOC106312215, LOC106312216, LOC106312218, LOC106312221,
LOC106312226, LOC106312231, LOC106312232, LOC106312235, LOC106312237, LOC106312241, LOC106312253, LOC106312255, LOC106312257, LOC106312258, LOC106312260, LOC106312267, LOC106312268, LOC106312269, LOC106312271, LOC106312274, LOC106312279, LOC106312284, LOC106312289, LOC106312291, LOC106312292, LOC106312298, LOC106312303, LOC106312304, LOC106312305,
LOC106312306, LOC106312309, LOC106312310, LOC106312313, LOC106312316, LOC106312318, LOC106312319, LOC106312322, LOC106312323, LOC106312324, LOC106312325, LOC106312326, LOC106312329, LOC106312333, LOC106312334, LOC106312336, LOC106312337, LOC106312341, LOC106312345, LOC106312352, LOC106312358, LOC106312362, LOC106312371, LOC106312373, LOC106312377,
LOC106312378, LOC106312386, LOC106312391, LOC106312394, LOC106312396, LOC106312398, LOC106312399, LOC106312404, LOC106312406, LOC106312407, LOC106312408, LOC106312409, LOC106312411, LOC106312420, LOC106312421, LOC106312422, LOC106312424, LOC106312426, LOC106312428, LOC106312433, LOC106312435, LOC106312441, LOC106312444, LOC106312453, LOC106312454,
LOC106312456, LOC106312458, LOC106312459, LOC106312464, LOC106312465, LOC106312469, LOC106312470, LOC106312471, LOC106312473, LOC106312475, LOC106312486, LOC106312487, LOC106312488, LOC106312489, LOC106312490, LOC106312501, LOC106312507, LOC106312513, LOC106312521, LOC106312523, LOC106312527, LOC106312533, LOC106312536, LOC106312542, LOC106312546,
LOC106312561, LOC106312563, LOC106312585, LOC106312590, LOC106312592, LOC106312604, LOC106312613, LOC106312616, LOC106312619, LOC106312620, LOC106312621, LOC106312624, LOC106312634, LOC106312639, LOC106312643, LOC106312644, LOC106312647, LOC106312648, LOC106312652, LOC106312653, LOC106312654, LOC106312658, LOC106312659, LOC106312671, LOC106312675,
LOC106312683, LOC106312693, LOC106312696, LOC106312699, LOC106312701, LOC106312704, LOC106312709, LOC106312710, LOC106312717, LOC106312720, LOC106312725, LOC106312727, LOC106312731, LOC106312732, LOC106312733, LOC106312734, LOC106312747, LOC106312749, LOC106312750, LOC106312753, LOC106312756, LOC106312767, LOC106312769, LOC106312772, LOC106312773,
LOC106312780, LOC106312781, LOC106312788, LOC106312799, LOC106312800, LOC106312801, LOC106312808, LOC106312811, LOC106312812, LOC106312823, LOC106312826, LOC106312827, LOC106312830, LOC106312834, LOC106312836, LOC106312842, LOC106312851, LOC106312852, LOC106312857, LOC106312859, LOC106312860, LOC106312867, LOC106312876, LOC106312877, LOC106312879,
LOC106312888, LOC106312891, LOC106312895, LOC106312896, LOC106312897, LOC106312899, LOC106312902, LOC106312903, LOC106312908, LOC106312909, LOC106312920, LOC106312923, LOC106312924, LOC106312927, LOC106312930, LOC106312933, LOC106312935, LOC106312936, LOC106312946, LOC106312949, LOC106312950, LOC106312952, LOC106312956, LOC106312959, LOC106312966,
LOC106312969, LOC106312971, LOC106312973, LOC106312974, LOC106312980, LOC106312981, LOC106312983, LOC106312988, LOC106312994, LOC106312996, LOC106312997, LOC106313000, LOC106313001, LOC106313004, LOC106313009, LOC106313014, LOC106313017, LOC106313024, LOC106313032, LOC106313038, LOC106313050, LOC106313057, LOC106313058, LOC106313059, LOC106313068,
LOC106313070, LOC106313073, LOC106313075, LOC106313076, LOC106313080, LOC106313084, LOC106313090, LOC106313096, LOC106313097, LOC106313098, LOC106313103, LOC106313108, LOC106313109, LOC106313110, LOC106313112, LOC106313114, LOC106313115, LOC106313118, LOC106313119, LOC106313121, LOC106313124, LOC106313125, LOC106313128, LOC106313134, LOC106313137,
LOC106313142, LOC106313143, LOC106313144, LOC106313145, LOC106313147, LOC106313148, LOC106313153, LOC106313158, LOC106313159, LOC106313171, LOC106313174, LOC106313179, LOC106313180, LOC106313182, LOC106313183, LOC106313185, LOC106313187, LOC106313188, LOC106313190, LOC106313195, LOC106313197, LOC106313198, LOC106313199, LOC106313210, LOC106313211,
LOC106313212, LOC106313214, LOC106313220, LOC106313223, LOC106313225, LOC106313231, LOC106313240, LOC106313241, LOC106313244, LOC106313246, LOC106313251, LOC106313252, LOC106313256, LOC106313261, LOC106313262, LOC106313268, LOC106313274, LOC106313277, LOC106313279, LOC106313280, LOC106313291, LOC106313293, LOC106313295, LOC106313296, LOC106313299,
LOC106313303, LOC106313317, LOC106313321, LOC106313324, LOC106313326, LOC106313328, LOC106313329, LOC106313330, LOC106313333, LOC106313336, LOC106313337, LOC106313338, LOC106313354, LOC106313363, LOC106313365, LOC106313368, LOC106313369, LOC106313372, LOC106313373, LOC106313384, LOC106313396, LOC106313399, LOC106313401, LOC106313402, LOC106313406,
LOC106313416, LOC106313422, LOC106313427, LOC106313430, LOC106313432, LOC106313435, LOC106313437, LOC106313438, LOC106313450, LOC106313451, LOC106313452, LOC106313454, LOC106313457, LOC106313458, LOC106313463, LOC106313469, LOC106313475, LOC106313477, LOC106313485, LOC106313497, LOC106313498, LOC106313499, LOC106313500, LOC106313501, LOC106313504,
LOC106313509, LOC106313511, LOC106313512, LOC106313513, LOC106313518, LOC106313520, LOC106313522, LOC106313523, LOC106313535, LOC106313543, LOC106313546, LOC106313548, LOC106313549, LOC106313552, LOC106313554, LOC106313555, LOC106313557, LOC106313559, LOC106313561, LOC106313563, LOC106313565, LOC106313568, LOC106313570, LOC106313571, LOC106313573,
LOC106313583, LOC106313589, LOC106313595, LOC106313601, LOC106313603, LOC106313607, LOC106313608, LOC106313611, LOC106313612, LOC106313614, LOC106313615, LOC106313623, LOC106313635, LOC106313640, LOC106313642, LOC106313645, LOC106313646, LOC106313648, LOC106313653, LOC106313655, LOC106313656, LOC106313657, LOC106313661, LOC106313665, LOC106313672
